# Cell cycle organisation > mitosis and meiosis > sister chromatid separation > spindle assembly checkpoint machinery > checkpoint protein (MAD1)

Organism: Vaccinium macrocarpon
Source: MapMan bin assignment (PLAZA 5.0)

Genes assigned to this bin (1):
- vmacro01680

Identifier: 13.3.4.5.3
Parent bin: Cell cycle organisation > mitosis and meiosis > sister chromatid separation > spindle assembly checkpoint machinery
